Organism: Methanobrevibacter oralis. Proteins placed by automatic annotation (unreviewed entries).

Sub-pathway: D-glyceraldehyde 3-phosphate from glycerone phosphate
Step 1 of 1: triose-phosphate isomerase (EC 5.3.1.1). Genes: tpiA (MBORA_05550, A0A166BPH1)
  D-glyceraldehyde 3-phosphate = dihydroxyacetone phosphate [RHEA:18585]

Sub-pathway: pyruvate from D-glyceraldehyde 3-phosphate
Step 1 of 5: glyceraldehyde-3-phosphate dehydrogenase (phosphorylating) (EC 1.2.1.12); glyceraldehyde-3-phosphate dehydrogenase (NAD(P)(+)) (phosphorylating) (EC 1.2.1.59). Genes: gap (MBORA_19040, A0A165Z330)
  D-glyceraldehyde 3-phosphate + phosphate + NAD(+) = (2R)-3-phospho-glyceroyl phosphate + NADH + H(+) [RHEA:10300]
  D-glyceraldehyde 3-phosphate + phosphate + NADP(+) = (2R)-3-phospho-glyceroyl phosphate + NADPH + H(+) [RHEA:10296]
Step 2 of 5: phosphoglycerate kinase (EC 2.7.2.3). Genes: pgk (MBORA_05540, A0A166BPG3)
  (2R)-3-phosphoglycerate + ATP = (2R)-3-phospho-glyceroyl phosphate + ADP [RHEA:14801]
Step 3 of 5: phosphoglycerate mutase (2,3-diphosphoglycerate-dependent) (EC 5.4.2.11); phosphoglycerate mutase (2,3-diphosphoglycerate-independent) (EC 5.4.2.12). Genes: apgM_2 (MBORA_20070, A0A162F9P0), apgM_1 (MBORA_15140, A0A162FK99)
  (2R)-2-phosphoglycerate = (2R)-3-phosphoglycerate [RHEA:15901]
Step 4 of 5: phosphopyruvate hydratase (EC 4.2.1.11). Genes: eno (MBORA_17380, A0A162FJG5)
  (2R)-2-phosphoglycerate = phosphoenolpyruvate + H2O [RHEA:10164]

Pathway: glycolysis (carbohydrate degradation) in Methanobrevibacter oralis.
